# Cysteine and methionine metabolism - Paraburkholderia atlantica CCGE1002
KEGG pathway bge00270
Organism: Paraburkholderia atlantica CCGE1002 (Prokaryotes > Bacteria > Betaproteobacteria > Paraburkholderia)
The steps and any description are KEGG's general ones. This genome's genes are matched to them by orthology.
Class: Metabolism > Amino acid metabolism

Methionine biosynthesis, aspartate => homoserine => methionine (module M00017, partly present):
(1) L-Aspartate => 4-Phospho-L-aspartate. ATP + L-Aspartate <=> ADP + 4-Phospho-L-aspartate (R00480, EC 2.7.2.4). Catalysed by aspartate kinase: BC1002_1819.
(2) 4-Phospho-L-aspartate => L-Aspartate 4-semialdehyde. L-Aspartate 4-semialdehyde + Orthophosphate + NADP+ <=> 4-Phospho-L-aspartate + NADPH + H+ (R02291, EC 1.2.1.11). Catalysed by aspartate-semialdehyde dehydrogenase: BC1002_5207.
(3) L-Aspartate 4-semialdehyde <=> L-Homoserine. L-Homoserine + NAD+ <=> L-Aspartate 4-semialdehyde + NADH + H+ (R01773, EC 1.1.1.3). Catalysed by homoserine dehydrogenase: BC1002_1378. Alternatively: L-Homoserine + NADP+ <=> L-Aspartate 4-semialdehyde + NADPH + H+ (R01775, EC 1.1.1.3). Catalysed by homoserine dehydrogenase: BC1002_1378.
(4) L-Homoserine <=> O-Succinyl-L-homoserine. Succinyl-CoA + L-Homoserine <=> CoA + O-Succinyl-L-homoserine (R01777, EC 2.3.1.46). Catalysed by homoserine O-acetyltransferase/O-succinyltransferase: BC1002_0051.
(5) O-Succinyl-L-homoserine => L-Cystathionine. Reaction R03260. No gene is listed for this step.
(6) From the product of step 3: L-Homoserine => O-Phospho-L-homoserine. Reaction R01771. No gene is listed for this step.
(7) O-Phospho-L-homoserine => L-Cystathionine. Reaction R13363. No gene is listed for this step.
(8) L-Cystathionine => L-Homocysteine. L-Cystathionine + H2O <=> L-Homocysteine + Ammonia + Pyruvate (R01286, EC 4.4.1.13). Catalysed by cysteine-S-conjugate beta-lyase: BC1002_1421.
(9) L-Homocysteine => L-Methionine. 5-Methyltetrahydrofolate + L-Homocysteine <=> Tetrahydrofolate + L-Methionine (R00946, EC 2.1.1.13). Catalysed by 5-methyltetrahydrofolate--homocysteine methyltransferase: BC1002_0211, BC1002_0212. Alternatively: 5-Methyltetrahydropteroyltri-L-glutamate + L-Homocysteine <=> Tetrahydropteroyltri-L-glutamate + L-Methionine (R04405, EC 2.1.1.14). Catalysed by 5-methyltetrahydropteroyltriglutamate--homocysteine methyltransferase: BC1002_6455.

Methionine degradation (module M00035, partly present):
(1) L-Methionine => S-Adenosyl-L-methionine. Orthophosphate + Diphosphate + S-Adenosyl-L-methionine <=> ATP + L-Methionine + H2O (R00177, EC 2.5.1.6). Catalysed by S-adenosylmethionine synthetase: BC1002_0068.
(2) S-Adenosyl-L-methionine => S-Adenosyl-L-homocysteine. S-Adenosyl-L-methionine + DNA cytosine <=> S-Adenosyl-L-homocysteine + 5-Methylcytosine in DNA (R04858, EC 2.1.1.37). Catalysed by DNA (cytosine-5)-methyltransferase 1: BC1002_0824.
(3) S-Adenosyl-L-homocysteine => L-Homocysteine. S-Adenosyl-L-homocysteine + H2O <=> Adenosine + L-Homocysteine (R00192, EC 3.13.2.1). Catalysed by adenosylhomocysteinase: BC1002_2974.
(4) L-Serine + L-Homocysteine => L-Cystathionine. Reaction R01290. No gene is listed for this step.

Further reactions:
* S-Adenosylmethioninamine => 5'-Methylthioadenosine. S-Adenosylmethioninamine + Putrescine <=> 5'-Methylthioadenosine + Spermidine (R01920, EC 2.5.1.16). Catalysed by spermidine synthase: BC1002_3411.
* 5'-Methylthioadenosine => 5-Methylthio-D-ribose. 5'-Methylthioadenosine + H2O <=> Adenine + 5-Methylthio-D-ribose (R01401, EC 3.2.2.9). Catalysed by adenosylhomocysteine nucleosidase: BC1002_2036.
* 5'-Methylthioadenosine => S-Methyl-5-thio-D-ribose 1-phosphate. 5'-Methylthioadenosine + Orthophosphate <=> Adenine + S-Methyl-5-thio-D-ribose 1-phosphate (R01402, EC 2.4.2.28). Catalysed by purine-nucleoside/S-methyl-5'-thioadenosine phosphorylase / adenosine deaminase: BC1002_1411.
* 4-Methylthio-2-oxobutanoic acid => L-Methionine. 4-Methylthio-2-oxobutanoic acid + L-Glutamate <=> L-Methionine + 2-Oxoglutarate (R07396, EC 2.6.1.57). Catalysed by aromatic-amino-acid transaminase: BC1002_1012, BC1002_3968, BC1002_6707.
* S-Adenosyl-L-homocysteine => S-Ribosyl-L-homocysteine. S-Adenosyl-L-homocysteine + H2O <=> S-Ribosyl-L-homocysteine + Adenine (R00194, EC 3.2.2.9). Catalysed by adenosylhomocysteine nucleosidase: BC1002_2036.
* L-Serine <=> O-Acetyl-L-serine. L-Serine + Acetyl-CoA <=> O-Acetyl-L-serine + CoA (R00586, EC 2.3.1.30). Catalysed by serine O-acetyltransferase: BC1002_4592, BC1002_1828.
* Methanethiol => L-Methionine. O-Acetyl-L-homoserine + Methanethiol <=> L-Methionine + Acetate (R00651, EC 2.5.1.49). Catalysed by O-acetylhomoserine (thiol)-lyase: BC1002_4871, BC1002_2013.
* S-Adenosyl-L-methionine => N-Acyl-L-homoserine lactone + 5'-Methylthioadenosine. Acyl-[acyl-carrier protein] + S-Adenosyl-L-methionine <=> Acyl-carrier protein + 5'-Methylthioadenosine + N-Acyl-L-homoserine lactone (R08940, EC 2.3.1.184). Catalysed by acyl homoserine lactone synthase: BC1002_4605.
* L-Homoserine => O-Acetyl-L-homoserine. Acetyl-CoA + L-Homoserine <=> CoA + O-Acetyl-L-homoserine (R01776, EC 2.3.1.31). Catalysed by homoserine O-acetyltransferase/O-succinyltransferase: BC1002_0051.
* O-Acetyl-L-homoserine => L-Homocysteine. O-Acetyl-L-homoserine + Hydrogen sulfide <=> L-Homocysteine + Acetate (R01287, EC 2.5.1.49). Catalysed by O-acetylhomoserine (thiol)-lyase: BC1002_4871, BC1002_2013.
* O-Acetyl-L-homoserine => L-Homocysteine. O-Acetyl-L-homoserine + Thiosulfate + Thioredoxin + H+ <=> L-Homocysteine + Sulfite + Thioredoxin disulfide + Acetate (R02026). Catalysed by O-acetylhomoserine (thiol)-lyase: BC1002_4871, BC1002_2013.
* 2-Oxobutanoate <=> (S)-2-Aminobutanoate. (S)-2-Aminobutanoate + 2-Oxoglutarate <=> 2-Oxobutanoate + L-Glutamate (R10991, EC 2.6.1.42). Catalysed by branched-chain amino acid aminotransferase: BC1002_2540.
* (S)-2-Aminobutanoate => gamma-L-Glutamyl-L-2-aminobutyrate. ATP + L-Glutamate + (S)-2-Aminobutanoate <=> ADP + Orthophosphate + gamma-L-Glutamyl-L-2-aminobutyrate (R10993, EC 6.3.2.2). Catalysed by glutamate---cysteine ligase: BC1002_3160, BC1002_0253.
* gamma-L-Glutamyl-L-2-aminobutyrate => Ophthalmate. ATP + gamma-L-Glutamyl-L-2-aminobutyrate + Glycine <=> ADP + Orthophosphate + Ophthalmate (R10994, EC 6.3.2.3). Catalysed by glutathione synthase: BC1002_0254.
* L-Cysteine <=> Pyruvate. L-Cysteine + H2O <=> Hydrogen sulfide + Pyruvate + Ammonia (R00782, EC 4.4.1.13). Catalysed by cysteine-S-conjugate beta-lyase: BC1002_1421.
* Mercaptopyruvate => 3-Mercaptolactate. 3-Mercaptolactate + NAD+ <=> Mercaptopyruvate + NADH + H+ (R03104, EC 1.1.1.27). Catalysed by L-lactate dehydrogenase: BC1002_3504.
* Mercaptopyruvate => Pyruvate. Mercaptopyruvate + Thioredoxin <=> Hydrogen sulfide + Pyruvate + Thioredoxin disulfide (R03105, EC 2.8.1.2). Catalysed by thiosulfate/3-mercaptopyruvate sulfurtransferase: BC1002_5268.
* L-Cysteate => HSO3- + Pyruvate. L-Cysteate + H2O <=> Pyruvate + HSO3- + Ammonia (R07634, EC 4.4.1.25). Catalysed by L-cysteate sulfo-lyase: BC1002_4820.
* L-Cysteine <=> D-Cysteine (R00903, EC 5.1.1.10). Catalysed by amino-acid racemase: BC1002_1909.
* L-Cystine => Thiocysteine. L-Cystine + H2O <=> Pyruvate + Ammonia + Thiocysteine (R02408, EC 4.4.1.13). Catalysed by cysteine-S-conjugate beta-lyase: BC1002_1421.
* L-Serine => Dehydroalanine. L-Serine <=> Dehydroalanine + H2O (R00590, EC 4.3.1.17). Catalysed by L-serine dehydratase: BC1002_3840, BC1002_3089.
* O-Phospho-L-serine <=> 3-Phosphonooxypyruvate. O-Phospho-L-serine + 2-Oxoglutarate <=> 3-Phosphonooxypyruvate + L-Glutamate (R04173, EC 2.6.1.52). Catalysed by phosphoserine aminotransferase: BC1002_2237.
* 3-Phosphonooxypyruvate <=> 3-Phospho-D-glycerate. 3-Phospho-D-glycerate + NAD+ <=> 3-Phosphonooxypyruvate + NADH + H+ (R01513, EC 1.1.1.95). Catalysed by D-3-phosphoglycerate dehydrogenase / 2-oxoglutarate reductase: BC1002_0019.
* 1-Aminocyclopropane-1-carboxylate => 2-Oxobutanoate. 1-Aminocyclopropane-1-carboxylate + H2O <=> 2-Oxobutanoate + Ammonia (R00997, EC 3.5.99.7). Catalysed by 1-aminocyclopropane-1-carboxylate deaminase: BC1002_3979, BC1002_7065.
* O-Acetyl-L-serine => S-Sulfo-L-cysteine. O-Acetyl-L-serine + Thiosulfate <=> S-Sulfo-L-cysteine + Acetate (R03132, EC 2.5.1.144). Catalysed by S-sulfo-L-cysteine synthase (O-acetyl-L-serine-dependent): BC1002_2223.
* L-Methionine S-oxide => L-Methionine. L-Methionine + Thioredoxin disulfide + H2O <=> L-Methionine S-oxide + Thioredoxin (R02025, EC 1.8.4.14). Catalysed by L-methionine (R)-S-oxide reductase: BC1002_0899.
* (2R)-3-Sulfolactate <=> 3-Sulfopyruvate. (2R)-3-Sulfolactate + NAD+ <=> 3-Sulfopyruvate + NADH + H+ (R07136, EC 1.1.1.37). Catalysed by malate dehydrogenase: BC1002_5195.
* (2R)-3-Sulfolactate <=> 3-Sulfopyruvate. (2R)-3-Sulfolactate + NADP+ <=> 3-Sulfopyruvate + NADPH + H+ (R07137, EC 1.1.1.338). Catalysed by (2R)-3-sulfolactate dehydrogenase (NADP+): BC1002_3744.
* D-Cysteate + H2O <=> Pyruvate + HSO3- + Ammonia (R13759). Catalysed by L-cysteate sulfo-lyase: BC1002_4820.
